Lipid metabolism > glycerolipid biosynthesis > phosphatidylcholine
Amborella trichopoda, MapMan bin assignment (PLAZA 5.0)

Identifier: 5.2.5
Parent bin: Lipid metabolism > glycerolipid biosynthesis
Child terms with annotated genes: Lipid metabolism > glycerolipid biosynthesis > phosphatidylcholine > phospho-base N-methyltransferase (1); Lipid metabolism > glycerolipid biosynthesis > phosphatidylcholine > phosphotidyl-base N-methyltransferase (1); Lipid metabolism > glycerolipid biosynthesis > phosphatidylcholine > CTP:phosphorylcholine cytidylyltransferase (1); Lipid metabolism > glycerolipid biosynthesis > phosphatidylcholine > aminoalcohol phosphotransferase (2); Lipid metabolism > glycerolipid biosynthesis > phosphatidylcholine > choline homeostasis (3); Lipid metabolism > glycerolipid biosynthesis > phosphatidylcholine > acyl-CoA:lysophosphatidylcholine acyltransferase (1)

Lipid metabolism > glycerolipid biosynthesis > phosphatidylcholine > phospho-base N-methyltransferase (1):
ATR0681G073

Lipid metabolism > glycerolipid biosynthesis > phosphatidylcholine > phosphotidyl-base N-methyltransferase (1):
- ATR0739G058

Lipid metabolism > glycerolipid biosynthesis > phosphatidylcholine > CTP:phosphorylcholine cytidylyltransferase (1):
- ATR0829G152

Lipid metabolism > glycerolipid biosynthesis > phosphatidylcholine > aminoalcohol phosphotransferase (2):
ATR0580G393, ATR0691G169

Lipid metabolism > glycerolipid biosynthesis > phosphatidylcholine > choline homeostasis (3):
ATR0322G010 ATR0789G053 ATR0789G049

Lipid metabolism > glycerolipid biosynthesis > phosphatidylcholine > acyl-CoA:lysophosphatidylcholine acyltransferase (1):
ATR0757G074
